A KEGG organism pathway
Organism: Salinibacterium sp. dk2585 (Prokaryotes > Bacteria > Actinomycetota > Salinibacterium)
Derived from the reference map by orthology, which does not show that the pathway is active here.

[Reactions]
Decaprenol phosphate + UDP-N-acetyl-D-glucosamine => GlcNAc-pyrophosphoryldecaprenol. UDP-N-acetyl-D-glucosamine + Decaprenol phosphate <=> UMP + GlcNAc-pyrophosphoryldecaprenol (R12075, EC 2.7.8.35). Catalysed by UDP-GlcNAc:undecaprenyl-phosphate/decaprenyl-phosphate GlcNAc-1-phosphate transferase: FVA74_09350.
GlcNAc-pyrophosphoryldecaprenol + dTDP-L-rhamnose => Rhamnosyl-N-acetyl-glucosaminyl-decaprenyl diphosphate. dTDP-L-rhamnose + GlcNAc-pyrophosphoryldecaprenol <=> dTDP + Rhamnosyl-N-acetyl-glucosaminyl-decaprenyl diphosphate (R12077, EC 2.4.1.289). Catalysed by N-acetylglucosaminyl-diphospho-decaprenol L-rhamnosyltransferase: FVA74_03985.

The pathway described above: Arabinogalactan biosynthesis - Mycobacterium - Salinibacterium sp. dk2585
KEGG pathway sald00572
Class: Metabolism > Glycan biosynthesis and metabolism
